A KEGG organism pathway
Organism: Stenotrophomonas oahuensis (Prokaryotes > Bacteria > other Gammaproteobacteria > Stenotrophomonas)
Derived from the reference map by orthology, which does not show that the pathway is active here.

## Interactions and regulation (reference wiring, genes placed by orthology)
  Key: -> activation, -| inhibition, => induced expression, =| repressed expression, --- binding, -+- dissociation, ..> indirect effect, -/- lost interaction, ... state change.
  ptsP -> PDM29_12355 [ptsH] (phosphorylation)
  PDM29_12355 [ptsH] -> PDM29_12360 [manXa] (phosphorylation)
  PDM29_12360 [manXa] is linked to D-Mannose 6-phosphate (relation type not given)
  D-Mannose is linked to PDM29_12360 [manXa] (relation type not given)
  Nitrogen is linked to PDM29_12375 [ptsN] (relation type not given)

## Genes
  ptsP (PDM29_12350): (GenBank) phosphoenolpyruvate--protein phosphotransferase [K08483; EC 2.7.3.9]
  PDM29_12355: HPr family phosphocarrier protein [K02784]
  PDM29_12360: PTS fructose IIA subunit family protein [K02793; EC 2.7.1.191]
  PDM29_12375: PTS sugar transporter subunit IIA [K02806; EC 2.7.1.-]

The pathway described above: Phosphotransferase system (PTS) - Stenotrophomonas oahuensis
KEGG pathway sou02060
Class: Environmental Information Processing > Membrane transport
